# DNA replication - Berkelbacteria bacterium GW2011_GWE1_39_12
KEGG pathway bbgw03030
Organism: Berkelbacteria bacterium GW2011_GWE1_39_12 (Prokaryotes > Bacteria > Bacteria incertae sedis > Bacteria candidate phyla)
Genes are placed on KEGG's reference pathway by orthology. The organism may not use every step.
Class: Genetic Information Processing > Replication and repair

[Genes]
* UT28_C0001G0300: polymerase III subunit alpha, DNA polymerase III subunit alpha protein [K02337; EC 2.7.7.7]
* UT28_C0001G0250: polymerase III subunit gamma and tau, DNA polymerase III subunit gamma/tau protein [K02343; EC 2.7.7.7]
* UT28_C0001G0098: polymerase III subunit delta', DNA polymerase III subunit delta' protein [K02341; EC 2.7.7.7]
* UT28_C0001G0505: polymerase III subunit delta, DNA polymerase III subunit delta protein [K02340; EC 2.7.7.7]
* dnaN (UT28_C0001G0453): polymerase III subunit beta, DNA polymerase III subunit beta protein [K02338; EC 2.7.7.7]
* dnaC1 (UT28_C0001G0248): replicative DNA helicase, replicative DNA helicase [K02314; EC 5.6.2.3]
* dnaG (UT28_C0001G0558): primase protein [K02316; EC 2.7.7.101]
* UT28_C0001G0328: single-strand binding protein, single-strand DNA-binding protein [K03111]
* UT28_C0001G0067: ribonuclease H, putative phosphoglycerate mutase [K03469; EC 3.1.26.4]
* UT28_C0001G0834: Ribonuclease H, ribonuclease HII [K03470; EC 3.1.26.4]
* UT28_C0001G0209: ligase, NAD-dependent, DNA ligase (NAD+) protein [K01972; EC 6.5.1.2]
